A KEGG organism pathway
Organism: Campylobacter devanensis (Prokaryotes > Bacteria > Campylobacterota > Campylobacter)
The steps and any description are KEGG's general ones. This genome's genes are matched to them by orthology.

[Genes]
- CIGN_0818: U32 family peptidase [K08303; EC 3.4.-.-]

The pathway described above: Epithelial cell signaling in Helicobacter pylori infection - Campylobacter devanensis
KEGG pathway cdev05120
Class: Human Diseases > Infectious disease: bacterial

Two major virulence factors of H. pylori are the vacuolating cytotoxin (VacA) and the cag type-IV secretion system (T4SS) and its translocated effector protein, cytotoxin-associated antigen A (CagA). VacA binds to lipid rafts and glycosylphosphatidylinositol-anchored proteins (GPI-APs) of the target cell membrane. After insertion into the plasma membrane, VacA channels are endocytosed and eventually reach late endosomal compartments, increasing their permeability to anions with enhancement of the electrogenic vacuolar ATPase (v-ATPase) proton pump. In the presence of weak bases, osmotically active acidotropic ions will accumulate in the endosomes. This leads to water influx and vesicle swelling, an essential step in vacuole formation. In addition, it is reported that the VacA cleavage product binds to the tyrosine phosphatase receptor zeta (Ptprz) on epithelial cells and the induced signaling leads to the phosphorylation of the G protein-coupled receptor kinase-interactor 1 (Git1) and induces ulcerogenesis in mice. The other virulence factor cag T4SS mediates the translocation of the effector protein CagA, which is subsequently phosphorylated by a Src kinase. Phosphorylated CagA interacts with the protein tyrosine phosphatase SHP-2, thus stimulating its phosphatase activity. Activated SHP-2 is able to induce MAPK signalling through Ras/Raf-dependent and -independent mechanisms. Deregulation of this pathway by CagA may lead to abnormal proliferation and movement of gastric epithelial cells.
